Ethanolamine degradation in Onishia taeanensis

Class: Amine and polyamine degradation. Proteins placed by automatic annotation (unreviewed entries).

Member: ethanolamine ammonia-lyase (EC 4.3.1.7). Genes: eutB (SAMN05216571_101500, A0A1G7NKI7), eutC (SAMN05216571_101501, A0A1G7NL38)
  ethanolamine = acetaldehyde + NH4(+) [RHEA:15313]
